(R,R)-butane-2,3-diol biosynthesis in Cryobacterium cryoconiti

Class: Polyol metabolism. Proteins placed by automatic annotation (unreviewed entries).

Sub-pathway: (R,R)-butane-2,3-diol from pyruvate
Step 2 of 3: acetolactate decarboxylase (EC 4.1.1.5). Genes: budA (E3T49_07085, A0A4Y8JXJ3)
  (2S)-2-acetolactate + H(+) = (R)-acetoin + CO2 [RHEA:21580]
